# Protein export - Treponema phagedenis
KEGG pathway tphg03060
Organism: Treponema phagedenis (Prokaryotes > Bacteria > Spirochaetota > Treponema)
The steps and any description are KEGG's general ones. This genome's genes are matched to them by orthology.
Class: Genetic Information Processing > Folding, sorting and degradation

The protein export is the active transport of proteins from the cytoplasm to the exterior of the cell, or to the periplasmic compartment in Gram-negative bacteria. The sec dependent pathway is the general protein export system that transports newly synthesized proteins into or across the cell membrane. The translocation channel is formed from a conserved trimeric membrane protein complex, called the Sec61/SecY complex. The twin-arginine translocation (Tat) pathway is another protein transport system that transports folded proteins in bacteria, archaea, and chloroplasts. Many Tat systems comprise three functionally different membrane proteins, TatA, TatB, and TatC, but TatA and TatE seem to have overlapping functions, with TatA having by far the more important role.

Genes
secY (FUT81_14165): preprotein translocase subunit SecY [K03076]
secE (FUT81_08845): preprotein translocase subunit SecE [K03073]
secG (FUT81_05050): preprotein translocase subunit SecG [K03075]
secD (FUT81_01715): protein translocase subunit SecD [K03072]
secF (FUT81_01720): protein translocase subunit SecF [K03074]
yajC (FUT81_01710): preprotein translocase subunit YajC [K03210]
yidC (FUT81_06395): membrane protein insertase YidC [K03217]
secA (FUT81_09665): preprotein translocase subunit SecA [K03070; EC 7.4.2.8]
FUT81_10105: hypothetical protein [K03071]
ffs (FUT81_12195): signal recognition particle sRNA small type [K01983]
ftsY (FUT81_07755): signal recognition particle-docking protein FtsY [K03110]
lepB (FUT81_04845): signal peptidase I [K03100; EC 3.4.21.89]
lepB (FUT81_07535): signal peptidase I [K03100; EC 3.4.21.89]
lepB (FUT81_10470): signal peptidase I [K03100; EC 3.4.21.89]
FUT81_14970: signal peptidase II [K03101; EC 3.4.23.36]
